# Photosynthesis > photorespiration > aminotransferase activities > glutamate-glyoxylate transaminase

Organism: Pisum sativum
Source: MapMan bin assignment (PLAZA 5.0)

Genes assigned to this bin (1):
- Psat1g170560

Identifier: 1.3.3.1
Parent bin: Photosynthesis > photorespiration > aminotransferase activities
